NADH dehydrogenase in Geminicoccaceae bacterium SCSIO 64248

Genome GCA_029814805.1 (Alphaproteobacteria); 15 of 15 orthologous groups present.

- NuoB, NADH:ubiquinone oxidoreductase 20 kD subunit (chain B) or related Fe-S oxidoreductase (COG0377; EC 7.1.1.2): P4R82_04270 (WGF89156.1, 186 aa)
- NuoD, NADH:ubiquinone oxidoreductase 49 kD subunit (chain D) (COG0649; EC 7.1.1.2): P4R82_04280 (WGF89158.1, 392 aa)
- NuoK, NADH:ubiquinone oxidoreductase subunit 11 or 4L (chain K) (COG0713; EC 7.1.1.2): P4R82_04315 (WGF89165.1, 102 aa)
- NuoA, NADH:ubiquinone oxidoreductase subunit 3 (chain A) (COG0838; EC 7.1.1.2): P4R82_04265 (WGF89155.1, 121 aa)
- NuoJ, NADH:ubiquinone oxidoreductase subunit 6 (chain J) (COG0839; EC 7.1.1.2): P4R82_04310 (WGF89164.1, 205 aa)
- NuoC, NADH:ubiquinone oxidoreductase 27 kD subunit (chain C) (COG0852; EC 7.1.1.2): P4R82_04275 (WGF89157.1, 209 aa)
- NuoH, NADH:ubiquinone oxidoreductase subunit 1 (chain H) (COG1005; EC 7.1.1.2): P4R82_04300 (WGF89162.1, 337 aa)
- NuoN, NADH:ubiquinone oxidoreductase subunit 2 (chain N) (COG1007; EC 7.1.1.2): P4R82_04330 (WGF89168.1, 483 aa)
- NuoM, NADH:ubiquinone oxidoreductase subunit 4 (chain M) (COG1008; EC 7.1.1.2): P4R82_04325 (WGF89167.1, 501 aa)
- NuoL, Membrane H+-translocase/NADH:ubiquinone oxidoreductase subunit 5 (chain L)/Multisubunit Na+/H+ antiporter, MnhA subunit (COG1009; EC 7.1.1.2): P4R82_04320 (WGF89166.1, 638 aa)
- NuoG, NADH dehydrogenase/NADH:ubiquinone oxidoreductase 75 kD subunit (chain G) (COG1034; EC 7.1.1.2): P4R82_04295 (WGF89161.1, 688 aa)
- NuoI, Formate hydrogenlyase subunit 6/NADH:ubiquinone oxidoreductase 23 kD subunit (chain I) (COG1143; EC 7.1.1.2): P4R82_04305 (WGF89163.1, 163 aa)
- NuoF, NADH:ubiquinone oxidoreductase, NADH-binding 51 kD subunit (chain F) (COG1894; EC 7.1.1.2): P4R82_02445 (WGF88809.1, 517 aa), P4R82_04290 (WGF89160.1, 430 aa)
- NuoE, NADH:ubiquinone oxidoreductase 24 kD subunit (chain E) (COG1905; EC 7.1.1.2): P4R82_02440 (WGF88808.1, 157 aa), P4R82_04285 (WGF89159.1, 207 aa)
- NDUFA12, NADH:ubiquinone oxidoreductase NDUFA12 subunit (Leigh syndrome) (COG3761): P4R82_05380 (WGF89371.1, 130 aa)
